Pathway: Polyketide sugar unit biosynthesis - Candidatus Lokiarchaeum ossiferum
KEGG pathway lob00523
Organism: Candidatus Lokiarchaeum ossiferum (Prokaryotes > Archaea > Promethearchaeota > Lokiarchaeum)
Projected from a reference pathway through KEGG orthologs, so not all of it need apply to this organism.
Class: Metabolism > Metabolism of terpenoids and polyketides

dTDP-L-Rha biosynthesis, Glc-1P => dTDP-L-Rha (module M00793, complete in this genome)
1. D-Glucose 1-phosphate => dTDP-glucose. dTTP + D-Glucose 1-phosphate <=> Diphosphate + dTDP-glucose (R02328, EC 2.7.7.24). Catalysed by glucose-1-phosphate thymidylyltransferase: NEF87_003478, NEF87_004599, NEF87_004322; UDP-N-acetylglucosamine diphosphorylase / glucose-1-phosphate thymidylyltransferase / UDP-N-acetylgalactosamine diphosphorylase / glucosamine-1-phosphate N-acetyltransferase / galactosamine-1-phosphate N-acetyltransferase: NEF87_001245, NEF87_000117.
2. dTDP-glucose => dTDP-4-oxo-6-deoxy-D-glucose. dTDP-glucose <=> dTDP-4-oxo-6-deoxy-D-glucose + H2O (R06513, EC 4.2.1.46). Catalysed by dTDP-glucose 4,6-dehydratase: NEF87_004309, NEF87_004323.
3. dTDP-4-oxo-6-deoxy-D-glucose <=> dTDP-4-dehydro-beta-L-rhamnose (R06514, EC 5.1.3.13). Catalysed by dTDP-4-dehydrorhamnose 3,5-epimerase: NEF87_004318, NEF87_004329.
4. dTDP-4-dehydro-beta-L-rhamnose => dTDP-L-rhamnose. dTDP-L-rhamnose + NADP+ <=> dTDP-4-dehydro-beta-L-rhamnose + NADPH + H+ (R02777, EC 1.1.1.133). Catalysed by dTDP-4-dehydrorhamnose reductase: NEF87_004528, NEF87_004321, NEF87_004328.

Further reactions
dTDP-6-deoxy-beta-L-talose <=> dTDP-L-rhamnose (R10279, EC 5.1.3.25). Catalysed by dTDP-L-rhamnose 4-epimerase: NEF87_004176.

Modules complete in this genome
dTDP-L-Rha biosynthesis, Glc-1P => dTDP-L-Rha (M00793)
